Serine biosynthesis in Pelistega ratti NLN63

Genome GCF_009833965.1 (Betaproteobacteria); 4 of 4 orthologous groups present.

- SerA, Phosphoglycerate dehydrogenase (COG0111; EC 1.1.1.95): F9B76_RS06980 (WP_159991465.1, 410 aa)
- SerC, Phosphoserine aminotransferase (COG1932; EC 2.6.1.52): F9B76_RS04185 (WP_159990978.1, 375 aa)
- SerB, Phosphoserine phosphatase (COG0560; EC 3.1.3.3): F9B76_RS04395 (WP_159991015.1, 225 aa), F9B76_RS08965 (WP_159991800.1, 288 aa)
- GlyA, Glycine/serine hydroxymethyltransferase (COG0112; EC 2.1.2.1): F9B76_RS05760 (WP_159991254.1, 414 aa)
